# Valine, leucine and isoleucine degradation - Tropheryma whipplei Twist
KEGG pathway twh00280
Organism: Tropheryma whipplei Twist (Prokaryotes > Bacteria > Actinomycetota > Tropheryma)
Projected from a reference pathway through KEGG orthologs, so not all of it need apply to this organism.
Class: Metabolism > Amino acid metabolism

Reactions:
- L-Leucine <=> 4-Methyl-2-oxopentanoate. L-Leucine + 2-Oxoglutarate <=> 4-Methyl-2-oxopentanoate + L-Glutamate (R01090, EC 2.6.1.42). Catalysed by branched-chain amino acid aminotransferase: ilvE (TWT_208).
- 4-Methyl-2-oxopentanoate + Thiamin diphosphate => 3-Methyl-1-hydroxybutyl-ThPP. 4-Methyl-2-oxopentanoate + Thiamin diphosphate <=> 3-Methyl-1-hydroxybutyl-ThPP + CO2 (R07601, EC 1.2.4.4). Catalysed by 2-oxoisovalerate dehydrogenase E1 component subunit alpha: pdhA (TWT_790); 2-oxoisovalerate dehydrogenase E1 component subunit beta: pdhB (TWT_789).
- 3-Methyl-1-hydroxybutyl-ThPP + Enzyme N6-(lipoyl)lysine <=> [Dihydrolipoyllysine-residue (2-methylpropanoyl)transferase] S-(3-methylbutanoyl)dihydrolipoyllysine + Thiamin diphosphate (R07602, EC 1.2.4.4). Catalysed by 2-oxoisovalerate dehydrogenase E1 component subunit alpha: pdhA; 2-oxoisovalerate dehydrogenase E1 component subunit beta: pdhB.
- [Dihydrolipoyllysine-residue (2-methylpropanoyl)transferase] S-(3-methylbutanoyl)dihydrolipoyllysine => 3-Methylbutanoyl-CoA + Enzyme N6-(dihydrolipoyl)lysine. 3-Methylbutanoyl-CoA + Enzyme N6-(dihydrolipoyl)lysine <=> CoA + [Dihydrolipoyllysine-residue (2-methylpropanoyl)transferase] S-(3-methylbutanoyl)dihydrolipoyllysine (R04097, EC 2.3.1.168). Catalysed by 2-oxoisovalerate dehydrogenase E2 component (dihydrolipoyl transacylase): pdhC (TWT_788).
- Enzyme N6-(dihydrolipoyl)lysine => Enzyme N6-(lipoyl)lysine. Enzyme N6-(dihydrolipoyl)lysine + NAD+ <=> Enzyme N6-(lipoyl)lysine + NADH + H+ (R07618, EC 1.8.1.4). Catalysed by dihydrolipoyl dehydrogenase: lpd (TWT_502).
- Propanoyl-CoA => (S)-Methylmalonyl-CoA. ATP + Propanoyl-CoA + HCO3- <=> ADP + Orthophosphate + (S)-Methylmalonyl-CoA (R01859, EC 6.4.1.3). Catalysed by acetyl-CoA/propionyl-CoA/long-chain acyl-CoA carboxylase, biotin carboxylase, biotin carboxyl carrier protein: bccA (TWT_020); propionyl-CoA/long-chain acyl-CoA carboxylase carboxyl transferase subunit: pccB (TWT_023).
- 3-Methyl-2-oxobutanoic acid + Thiamin diphosphate => 2-Methyl-1-hydroxypropyl-ThPP. 3-Methyl-2-oxobutanoic acid + Thiamin diphosphate <=> 2-Methyl-1-hydroxypropyl-ThPP + CO2 (R07599, EC 1.2.4.4). Catalysed by 2-oxoisovalerate dehydrogenase E1 component subunit alpha: pdhA; 2-oxoisovalerate dehydrogenase E1 component subunit beta: pdhB.
- 2-Methyl-1-hydroxypropyl-ThPP + Enzyme N6-(lipoyl)lysine <=> [Dihydrolipoyllysine-residue (2-methylpropanoyl)transferase] S-(2-methylpropanoyl)dihydrolipoyllysine + Thiamin diphosphate (R07600, EC 1.2.4.4). Catalysed by 2-oxoisovalerate dehydrogenase E1 component subunit alpha: pdhA; 2-oxoisovalerate dehydrogenase E1 component subunit beta: pdhB.
- (S)-3-Methyl-2-oxopentanoic acid + Thiamin diphosphate => 2-Methyl-1-hydroxybutyl-ThPP. (S)-3-Methyl-2-oxopentanoic acid + Thiamin diphosphate <=> 2-Methyl-1-hydroxybutyl-ThPP + CO2 (R07603, EC 1.2.4.4). Catalysed by 2-oxoisovalerate dehydrogenase E1 component subunit alpha: pdhA; 2-oxoisovalerate dehydrogenase E1 component subunit beta: pdhB.
- Enzyme N6-(lipoyl)lysine + 2-Methyl-1-hydroxybutyl-ThPP => [Dihydrolipoyllysine-residue (2-methylpropanoyl)transferase] S-(2-methylbutanoyl)dihydrolipoyllysine + Thiamin diphosphate. 2-Methyl-1-hydroxybutyl-ThPP + Enzyme N6-(lipoyl)lysine <=> [Dihydrolipoyllysine-residue (2-methylpropanoyl)transferase] S-(2-methylbutanoyl)dihydrolipoyllysine + Thiamin diphosphate (R07604, EC 1.2.4.4). Catalysed by 2-oxoisovalerate dehydrogenase E1 component subunit alpha: pdhA; 2-oxoisovalerate dehydrogenase E1 component subunit beta: pdhB.
- [Dihydrolipoyllysine-residue (2-methylpropanoyl)transferase] S-(2-methylbutanoyl)dihydrolipoyllysine => (S)-2-Methylbutanoyl-CoA + Enzyme N6-(dihydrolipoyl)lysine. (S)-2-Methylbutanoyl-CoA + Enzyme N6-(dihydrolipoyl)lysine <=> CoA + [Dihydrolipoyllysine-residue (2-methylpropanoyl)transferase] S-(2-methylbutanoyl)dihydrolipoyllysine (R03174, EC 2.3.1.168). Catalysed by 2-oxoisovalerate dehydrogenase E2 component (dihydrolipoyl transacylase): pdhC.
- [Dihydrolipoyllysine-residue (2-methylpropanoyl)transferase] S-(2-methylpropanoyl)dihydrolipoyllysine => 2-Methylpropanoyl-CoA + Enzyme N6-(dihydrolipoyl)lysine. 2-Methylpropanoyl-CoA + Enzyme N6-(dihydrolipoyl)lysine <=> CoA + [Dihydrolipoyllysine-residue (2-methylpropanoyl)transferase] S-(2-methylpropanoyl)dihydrolipoyllysine (R02662, EC 2.3.1.168). Catalysed by 2-oxoisovalerate dehydrogenase E2 component (dihydrolipoyl transacylase): pdhC.
- L-Valine <=> 3-Methyl-2-oxobutanoic acid. L-Valine + 2-Oxoglutarate <=> 3-Methyl-2-oxobutanoic acid + L-Glutamate (R01214, EC 2.6.1.42). Catalysed by branched-chain amino acid aminotransferase: ilvE.
- L-Isoleucine <=> (S)-3-Methyl-2-oxopentanoic acid. L-Isoleucine + 2-Oxoglutarate <=> (S)-3-Methyl-2-oxopentanoic acid + L-Glutamate (R02199, EC 2.6.1.42). Catalysed by branched-chain amino acid aminotransferase: ilvE.
- L-3-Aminoisobutanoate <=> (S)-Methylmalonate semialdehyde. L-3-Aminoisobutanoate + 2-Oxoglutarate <=> (S)-Methylmalonate semialdehyde + L-Glutamate (R04188, EC 2.6.1.22). Catalysed by 4-aminobutyrate aminotransferase / (S)-3-amino-2-methylpropionate transaminase / 5-aminovalerate transaminase: gabT (TWT_633).
